Cell cycle organisation > mitosis and meiosis > meiotic recombination > meiotic crossover > FIGL1-FLIP meiotic crossover regulator complex > component FLIP
Brassica rapa, MapMan bin assignment (PLAZA 5.0)

Identifier: 13.3.5.5.5.2
Parent bin: Cell cycle organisation > mitosis and meiosis > meiotic recombination > meiotic crossover > FIGL1-FLIP meiotic crossover regulator complex

Genes assigned to this bin (2):
- BraA08t35581Z
- BraA10t42581Z
